Organism: Capsicum annuum
Source: MapMan bin assignment (PLAZA 5.0)

Subgroup 1 (3):
CAN.G222.27, CAN.G501.13, CAN.G649.10

UAP56-associated factor (1):
CAN.G792.37

MapMan bin: RNA processing > messenger ribonucleoparticle (mRNP) export > TREX/THO mRNP trafficking complex > mRNA export adaptor activities
Identifier: 16.10.1.2
Parent bin: RNA processing > messenger ribonucleoparticle (mRNP) export > TREX/THO mRNP trafficking complex
Child terms with annotated genes: RNA processing > messenger ribonucleoparticle (mRNP) export > TREX/THO mRNP trafficking complex > mRNA export adaptor activities > mRNA-binding adaptor (ALY/Tho4) (3); RNA processing > messenger ribonucleoparticle (mRNP) export > TREX/THO mRNP trafficking complex > mRNA export adaptor activities > UAP56-associated factor (UIEF) (1)
